Aromatic Compound degradation in Glutamicibacter mysorens NBRC 103060
Subsystem of EMBL GEMs Glutamicibacter mysorens NBRC 103060, a genome-scale metabolic model of Glutamicibacter mysorens NBRC 103060. It holds 4 reactions and 2 genes.
The model file names no subsystems; reactions are grouped by the subsystem or pathway that their identifiers have in BiGG, VMH, KEGG or MetaCyc, so a group may be only a fragment of its pathway.

1. Benzaldehyde dehydrogenase (BZDH), EC 1.2.1.29
   H2O + Nicotinamide adenine dinucleotide + Benzaldehyde -> 2 H+ + Nicotinamide adenine dinucleotide - reduced + Benzoate  (cytosol)
   Genes: WP_066142025.1

2. Succinyl:benzoate CoA transferase (SUCBZT1)
   4 H+ + Succinyl-CoA + Benzoate <-> Succinate + Benzoyl-CoA  (cytosol)
   Genes: WP_066144410.1

3. Succinyl:4-hydroxybenzoate CoA transferase (SUCBZT2)
   4-Hydroxybenzoate + Succinyl-CoA <-> Succinate + 4 hydroxybenoyl CoA  (cytosol)
   Genes: WP_066144410.1

4. VNDH 2 (VNDH_2), EC 1.2.1.64
   H2O + Nicotinamide adenine dinucleotide + 4-Hydroxybenzaldehyde -> 4-Hydroxybenzoate + 2 H+ + Nicotinamide adenine dinucleotide - reduced  (cytosol)
   Genes: WP_066142025.1

Genes: WP_066142025.1, WP_066144410.1